A KEGG organism pathway
Organism: Gloeothece verrucosa (Prokaryotes > Bacteria > Cyanobacteriota > Gloeothece)
Derived from the reference map by orthology, which does not show that the pathway is active here.

Reactions
  epsilon-Caprolactone => 6-Hydroxyhexanoic acid. epsilon-Caprolactone + H2O <=> 6-Hydroxyhexanoic acid (R03751, EC 3.1.1.17). Catalysed by gluconolactonase: Cyan7822_6104.
  Cyclohexyl isocyanide => N-Cyclohexylformamide. N-Cyclohexylformamide <=> Cyclohexyl isocyanide + H2O (R05771, EC 4.2.1.103). Catalysed by cyclohexyl-isocyanide hydratase: Cyan7822_0294.

Name of this pathway: Caprolactam degradation - Gloeothece verrucosa
KEGG pathway cyj00930
Class: Metabolism > Xenobiotics biodegradation and metabolism
